Organism: Chenopodium quinoa
Source: MapMan bin assignment (PLAZA 5.0)

Genes assigned to this bin (2):
- AUR62011271
- AUR62042026

MapMan bin: RNA processing > mRNA silencing > transacting siRNA pathway > endoribonuclease (DCL4)
Identifier: 16.9.1.3
Parent bin: RNA processing > mRNA silencing > transacting siRNA pathway
